Osmoregulated periplasmic glucan (OPG) biosynthesis in Ralstonia insidiosa

Class: Glycan metabolism. Proteins placed by automatic annotation (unreviewed entries).

Other members. Genes: opgH (A9Y76_15450, A0A192A057), mdoG (A9Y76_15445, A0A192A0A8), opgD (A9Y76_16265, A0A192A0Q1), A9Y76_26170 (A0A192A633)
